Pathway: Inositol phosphate metabolism - Alpha proteobacterium HIMB5
KEGG pathway apm00562
Organism: Alpha proteobacterium HIMB5 (Prokaryotes > Bacteria > Alphaproteobacteria > unclassified Pelagibacteraceae)
Genes are placed on KEGG's reference pathway by orthology. The organism may not use every step.
Only part of this genome's gene assignments is listed here.
Class: Metabolism > Carbohydrate metabolism

[Reactions]
* 1D-myo-Inositol 3-phosphate => myo-Inositol. 1D-myo-Inositol 3-phosphate + H2O <=> myo-Inositol + Orthophosphate (R01187, EC 3.1.3.25). Catalysed by myo-inositol-1(or 4)-monophosphatase: HIMB5_00010770.
* Inositol 1-phosphate => myo-Inositol. Inositol 1-phosphate + H2O <=> myo-Inositol + Orthophosphate (R01185, EC 3.1.3.25). Catalysed by myo-inositol-1(or 4)-monophosphatase: HIMB5_00010770.
* 3-Oxopropanoate => Acetyl-CoA. 3-Oxopropanoate + CoA + NAD+ <=> Acetyl-CoA + CO2 + NADH + H+ (R00705, EC 1.2.1.18, 1.2.1.27). Catalysed by malonate-semialdehyde dehydrogenase (acetylating) / methylmalonate-semialdehyde dehydrogenase: HIMB5_00000150.
* 3-Oxopropanoate => Acetyl-CoA. 3-Oxopropanoate + CoA + NADP+ <=> Acetyl-CoA + CO2 + NADPH + H+ (R00706, EC 1.2.1.18). Catalysed by malonate-semialdehyde dehydrogenase (acetylating) / methylmalonate-semialdehyde dehydrogenase: HIMB5_00000150.
* Glycerone phosphate => D-Glyceraldehyde 3-phosphate. D-Glyceraldehyde 3-phosphate <=> Glycerone phosphate (R01015, EC 5.3.1.1). Catalysed by triosephosphate isomerase (TIM): HIMB5_00005840.
* myo-Inositol 4-phosphate => myo-Inositol. myo-Inositol 4-phosphate + H2O <=> myo-Inositol + Orthophosphate (R01186, EC 3.1.3.25). Catalysed by myo-inositol-1(or 4)-monophosphatase: HIMB5_00010770.
